7-cyano-7-deazaguanine biosynthesis in Desulfosarcina ovata subsp. ovata

Class: Purine metabolism. Proteins placed by automatic annotation (unreviewed entries).

Member: 6-carboxytetrahydropterin synthase (EC 4.1.2.50). Genes: queD (DSCOOX_31430, A0A5K8AB82)
  7,8-dihydroneopterin 3'-triphosphate + H2O = 6-carboxy-5,6,7,8-tetrahydropterin + triphosphate + acetaldehyde + 2 H(+) [RHEA:27966]
Member: 7-carboxy-7-deazaguanine synthase (EC 4.3.99.3). Genes: queE (DSCOOX_07970, A0A5K8A564)
  6-carboxy-5,6,7,8-tetrahydropterin + H(+) = 7-carboxy-7-carbaguanine + NH4(+) [RHEA:27974]
Member: 7-cyano-7-deazaguanine synthase (EC 6.3.4.20). Genes: queC (DSCOOX_14380, A0A5K8A778)
  7-carboxy-7-carbaguanine + NH4(+) + 2 ATP = 7-cyano-7-carbaguanine + 2 AMP + 2 diphosphate + 2 H(+) [RHEA:27982]
